Organism: Ooceraea biroi. Proteins placed by automatic annotation (unreviewed entries).

Member: ribonucleoside-diphosphate reductase (EC 1.17.4.1). Genes: X777_12643 (A0A026VZD5), X777_00787 (A0A026WNR1)
  a 2'-deoxyribonucleoside 5'-diphosphate + [thioredoxin]-disulfide + H2O = a ribonucleoside 5'-diphosphate + [thioredoxin]-dithiol [RHEA:23252]

Pathway: DNA replication (genetic information processing) in Ooceraea biroi.
